Organism: Eragrostis curvula
Source: MapMan bin assignment (PLAZA 5.0)

Genes assigned to this bin (3):
- EJB05_09144
- EJB05_32777
- EJB05_32794

MapMan bin: Chromatin organisation > DNA methylation > RNA-directed DNA methylation (RdDM) pathway > DNA methylation accessory complex (DDR) > component DMS3
Identifier: 12.5.1.14.2
Parent bin: Chromatin organisation > DNA methylation > RNA-directed DNA methylation (RdDM) pathway > DNA methylation accessory complex (DDR)
